Organism: Miscanthus sinensis
Source: MapMan bin assignment (PLAZA 5.0)

Genes assigned to this bin (2):
- Misin07G549000
- Misin07G549400

MapMan bin: Protein biosynthesis > mRNA quality control > NMD Nonsense-Mediated Decay > SMG1C protein kinase complex > component SMG8
Identifier: 17.3.2.2.2
Parent bin: Protein biosynthesis > mRNA quality control > NMD Nonsense-Mediated Decay > SMG1C protein kinase complex
